Purine nucleoside salvage in Hypsizygus marmoreus

Class: Purine metabolism. Proteins placed by automatic annotation (unreviewed entries).

Other members. Genes: PNP (Hypma_001449, A0A369K5Q8)
